One subsystem of Gut microbiome atlas model msp_0298, a genome-scale metabolic model of unclassified Christensenellaceae-Catabacteriaceae (metagenomic species pangenome msp_0298): 11 reactions.
The model file names no subsystems; reactions are grouped by the subsystem or pathway that their identifiers have in BiGG, VMH, KEGG or MetaCyc, so a group may be only a fragment of its pathway.

1. Testosterone:NAD+ oxidoreductase, EC 1.1.1.51, 1.1.1.63, 1.1.1.239
   NADH + H+ + Androstenedione → NAD + Testosterone  (cytosol)

2. Testosterone:NADP+ 17-oxidoreductase, EC 1.1.1.51, 1.1.1.64
   NADPH + H+ + Androstenedione → NADP + Testosterone  (cytosol)

3. Androst-5-ene-3beta,17beta-diol:NAD+ oxidoreductase, EC 1.1.1.51
   NADH + H+ + DHA → NAD + Androstenediol  (cytosol)

4. Androst-5-ene-3beta,17beta-diol:NADP+ oxidoreductase, EC 1.1.1.51
   NADPH + H+ + DHA → NADP + Androstenediol  (cytosol)

5. Estrone 3-sulfate sulfohydrolase, EC 3.1.6.1
   H2O + Estrone 3-sulfate → Sulfate + H+ + Estrone  (cytosol)

6. Estradiol-17beta:NAD+ 17-oxidoreductase, EC 1.1.1.51, 1.1.1.62
   NADH + H+ + Estrone → NAD + Estradiol  (cytosol)

7. Estradiol-17beta:NADP+ 17-oxidoreductase, EC 1.1.1.51, 1.1.1.62
   NADPH + H+ + Estrone → NADP + Estradiol  (cytosol)

8. Cortolone:NAD+ oxidoreductase, EC 1.1.1.53
   NADH + H+ + Urocortisone → NAD + Cortolone  (cytosol)

9. Cortol:NAD+ oxidoreductase, EC 1.1.1.53
   NADH + H+ + Urocortisol → NAD + Cortol  (cytosol)

10. 3alpha,20alpha,21-Trihydroxy-5beta-pregnane-11-one:NAD+, EC 1.1.1.53
   NADH + H+ + 5beta-Pregnane-3alpha,21-diol-11,20-dione → NAD + 3alpha,20alpha,21-Trihydroxy-5beta-pregnane-11-one  (cytosol)

11. Pregnanediol:NAD+ oxidoreductase, EC 1.1.1.53
   NADH + H+ + 3alpha-Hydroxy-5beta-pregnane-20-one → NAD + Diol  (cytosol)

Subsystem: Steroid hormone biosynthesis